# Tyrosine metabolism - Serratia liquefaciens
KEGG pathway slq00350
Organism: Serratia liquefaciens (Prokaryotes > Bacteria > Enterobacteria > Serratia)
Projected from a reference pathway through KEGG orthologs, so not all of it need apply to this organism.
Only part of this genome's gene assignments is listed here.
Class: Metabolism > Amino acid metabolism

Homoprotocatechuate degradation, homoprotocatechuate => 2-oxohept-3-enedioate (module M00533, partly present):
1. 3,4-Dihydroxyphenylacetate <=> 2-Hydroxy-5-carboxymethylmuconate semialdehyde. Reaction R03303.
2. 2-Hydroxy-5-carboxymethylmuconate semialdehyde <=> 5-Carboxymethyl-2-hydroxymuconate. 2-Hydroxy-5-carboxymethylmuconate semialdehyde + NAD+ + H2O <=> 5-Carboxymethyl-2-hydroxymuconate + NADH + H+ (R04418, EC 1.2.1.60). Catalysed by 5-carboxymethyl-2-hydroxymuconic-semialdehyde dehydrogenase: M495_02480.
3. 5-Carboxymethyl-2-hydroxymuconate <=> 5-Carboxy-2-oxohept-3-enedioate (R04379, EC 5.3.3.10). Catalysed by 5-carboxymethyl-2-hydroxymuconate isomerase: M495_02490.
4. 5-Carboxy-2-oxohept-3-enedioate => 2-Hydroxyhepta-2,4-dienedioate. 5-Carboxy-2-oxohept-3-enedioate <=> 2-Hydroxyhepta-2,4-dienedioate + CO2 (R04380, EC 4.1.1.68). Catalysed by 5-oxopent-3-ene-1,2,5-tricarboxylate decarboxylase / 2-hydroxyhepta-2,4-diene-1,7-dioate isomerase: M495_02470, M495_02475.
5. 2-Hydroxyhepta-2,4-dienedioate <=> 2-Oxohept-3-enedioate. 2-Oxohept-3-enedioate <=> 2-Hydroxyhepta-2,4-dienedioate (R04134, EC 5.3.3.-). Catalysed by 5-oxopent-3-ene-1,2,5-tricarboxylate decarboxylase / 2-hydroxyhepta-2,4-diene-1,7-dioate isomerase: M495_02470, M495_02475.

Further reactions:
  L-Tyrosine <=> 3-(4-Hydroxyphenyl)pyruvate. L-Tyrosine + 2-Oxoglutarate <=> 3-(4-Hydroxyphenyl)pyruvate + L-Glutamate (R00734, EC 2.6.1.1, 2.6.1.57, 2.6.1.9). Catalysed by aspartate aminotransferase: M495_08165; histidinol-phosphate aminotransferase: M495_07615; aromatic-amino-acid transaminase: M495_15750, M495_22380.
  3,4-Dihydroxyphenylacetaldehyde => 3,4-Dihydroxyphenylacetate. 3,4-Dihydroxyphenylacetaldehyde + NAD+ + H2O <=> 3,4-Dihydroxyphenylacetate + NADH + H+ (R03300, EC 1.2.1.39). Catalysed by phenylacetaldehyde dehydrogenase: M495_04185, M495_12055.
  4-Hydroxyphenylacetaldehyde <=> 4-Hydroxyphenylacetate. 4-Hydroxyphenylacetaldehyde + NAD+ + H2O <=> 4-Hydroxyphenylacetate + NADH + H+ (R02695, EC 1.2.1.39). Catalysed by phenylacetaldehyde dehydrogenase: M495_04185, M495_12055.
  4-Hydroxyphenylacetate => 3,4-Dihydroxyphenylacetate. 4-Hydroxyphenylacetate + Oxygen + NADH + H+ <=> 3,4-Dihydroxyphenylacetate + NAD+ + H2O (R02698, EC 1.14.14.9). Catalysed by 4-hydroxyphenylacetate 3-monooxygenase: M495_02515; flavin reductase (NADH): hpaC (M495_02520).
  2-Hydroxyhepta-2,4-dienedioate => 2,4-Dihydroxyhept-2-enedioate. 2-Hydroxyhepta-2,4-dienedioate + H2O <=> 2,4-Dihydroxyhept-2-enedioate (R06897, EC 4.2.1.-). Catalysed by 2-oxo-hept-3-ene-1,7-dioate hydratase: M495_02495.
  2,4-Dihydroxyhept-2-enedioate => Succinate semialdehyde. Succinate semialdehyde + Pyruvate <=> 2,4-Dihydroxyhept-2-enedioate (R01647, EC 4.1.2.52). Catalysed by 4-hydroxy-2-oxoheptanedioate aldolase: M495_02500, M495_12430.
  Succinate semialdehyde => Succinate. Succinate semialdehyde + NAD+ + H2O <=> Succinate + NADH + H+ (R00713, EC 1.2.1.16). Catalysed by succinate-semialdehyde dehydrogenase / glutarate-semialdehyde dehydrogenase: M495_12435, gabD (M495_15785), M495_20625, gabD (M495_21680).
  Succinate semialdehyde => Succinate. Succinate semialdehyde + NADP+ + H2O <=> Succinate + NADPH + H+ (R00714, EC 1.2.1.16, 1.2.1.79). Catalysed by succinate-semialdehyde dehydrogenase / glutarate-semialdehyde dehydrogenase: M495_12435, gabD, M495_20625.
  2-Oxohept-3-enedioate => 2,4-Dihydroxyhept-2-enedioate. 2-Oxohept-3-enedioate + H2O <=> 2,4-Dihydroxyhept-2-enedioate (R04132, EC 4.2.1.-). Catalysed by 2-oxo-hept-3-ene-1,7-dioate hydratase: M495_02495.
  3-Hydroxyphenylacetate => 3,4-Dihydroxyphenylacetate. 3-Hydroxyphenylacetate + Oxygen + NADH + H+ <=> 3,4-Dihydroxyphenylacetate + NAD+ + H2O (R03299, EC 1.14.14.9). Catalysed by 4-hydroxyphenylacetate 3-monooxygenase: M495_02515; flavin reductase (NADH): hpaC.
  (R)-3-(4-Hydroxyphenyl)lactate <=> 3-(4-Hydroxyphenyl)pyruvate. (R)-3-(4-Hydroxyphenyl)lactate + NAD+ <=> 3-(4-Hydroxyphenyl)pyruvate + NADH + H+ (R03337, EC 1.1.1.237). Catalysed by hydroxycarboxylate dehydrogenase B: M495_09840.
  (R)-3-(4-Hydroxyphenyl)lactate <=> 3-(4-Hydroxyphenyl)pyruvate. (R)-3-(4-Hydroxyphenyl)lactate + NADP+ <=> 3-(4-Hydroxyphenyl)pyruvate + NADPH + H+ (R03339, EC 1.1.1.237). Catalysed by hydroxycarboxylate dehydrogenase B: M495_09840.
  3,4-Dihydroxyphenylethyleneglycol <=> 3,4-Dihydroxymandelaldehyde. 3,4-Dihydroxyphenylethyleneglycol + NAD+ <=> 3,4-Dihydroxymandelaldehyde + NADH + H+ (R04880, EC 1.1.1.1). Catalysed by S-(hydroxymethyl)glutathione dehydrogenase / alcohol dehydrogenase: M495_07305; acetaldehyde dehydrogenase / alcohol dehydrogenase: M495_13550; alcohol dehydrogenase, propanol-preferring: adhP (M495_11925); alcohol dehydrogenase: M495_18820.
